Protein homeostasis > proteolysis > metallopeptidase activities > FtsH endopeptidase activities > FtsH mitochondrial protease complexes > component FtsH4/11
Aquilegia oxysepala, MapMan bin assignment (PLAZA 5.0)

Identifier: 19.4.5.8.1.1
Parent bin: Protein homeostasis > proteolysis > metallopeptidase activities > FtsH endopeptidase activities > FtsH mitochondrial protease complexes

Genes assigned to this bin (2):
- Aqoxy5G04193
- Aqoxy7G01194
